MapMan bin: Cell wall organisation > Casparian strip formation > lignin polymerization scaffold protein (CASP)
Species: Utricularia gibba
Database: MapMan bin assignment (PLAZA 5.0)
Identifier: 21.10.3
Parent bin: Cell wall organisation > Casparian strip formation

Genes assigned to this bin (1):
- unitig_21.g20931
